Organism: Streptosporangium roseum DSM 43021. Proteins placed by automatic annotation (unreviewed entries).

Other members. Genes: Sros_0535 (D2B2T2)

Pathway: acetoin degradation (ketone degradation) in Streptosporangium roseum DSM 43021.
